# D-Amino acid metabolism - Tunturiibacter empetritectus
KEGG pathway temp00470
Organism: Tunturiibacter empetritectus (Prokaryotes > Bacteria > Acidobacteriota > Tunturiibacter)
The steps and any description are KEGG's general ones. This genome's genes are matched to them by orthology.
Only part of this genome's gene assignments is listed here.
Class: Metabolism > Metabolism of other amino acids

[Reactions]
L-Alanine <=> D-Alanine (R00401, EC 5.1.1.1). Catalysed by alanine racemase: alr (RBB75_07165).
D-Alanine => D-Alanyl-D-alanine. ATP + 2 D-Alanine <=> ADP + Orthophosphate + D-Alanyl-D-alanine (R01150, EC 6.3.2.4). Catalysed by D-alanine-D-alanine ligase: RBB75_09235.
D-Glutamine => D-Glutamate. D-Glutamine + H2O <=> D-Glutamate + Ammonia (R01579, EC 3.5.1.2). Catalysed by phosphoribosylformylglycinamidine synthase subunit PurQ / glutaminase: purQ (RBB75_19590).
D-Glutamate => UDP-N-acetylmuramoyl-L-alanyl-D-glutamate. ATP + UDP-N-acetylmuramoyl-L-alanine + D-Glutamate <=> ADP + Orthophosphate + UDP-N-acetylmuramoyl-L-alanyl-D-glutamate (R02783, EC 6.3.2.9). Catalysed by UDP-N-acetylmuramoylalanine--D-glutamate ligase: murD (RBB75_02025).
L-Glutamate <=> D-Glutamate (R00260, EC 5.1.1.3). Catalysed by glutamate racemase: murI (RBB75_01555).
LL-2,6-Diaminoheptanedioate <=> meso-2,6-Diaminoheptanedioate (R02735, EC 5.1.1.7). Catalysed by diaminopimelate epimerase: dapF (RBB75_13085).
meso-2,6-Diaminoheptanedioate => L-Lysine. meso-2,6-Diaminoheptanedioate <=> L-Lysine + CO2 (R00451, EC 4.1.1.20). Catalysed by diaminopimelate decarboxylase: lysA (RBB75_18610).
